Cyanoamino acid metabolism - Mycolicibacterium aurum
KEGG pathway mauu00460
Organism: Mycolicibacterium aurum (Prokaryotes > Bacteria > Actinomycetota > Mycolicibacterium)
Projected from a reference pathway through KEGG orthologs, so not all of it need apply to this organism.
Class: Metabolism > Metabolism of other amino acids

## Reactions
  L-Asparagine => L-Aspartate. L-Asparagine + H2O <=> L-Aspartate + Ammonia (R00485, EC 3.5.1.1). Catalysed by L-asparaginase: ansB (NCTC10437_02622).
  3-Cyano-L-alanine => gamma-Glutamyl-beta-cyanoalanine. 3-Cyano-L-alanine + L-Glutamate <=> gamma-Glutamyl-beta-cyanoalanine + H2O (R03970, EC 2.3.2.2). Catalysed by gamma-glutamyltranspeptidase / glutathione hydrolase: ywrD_1 (NCTC10437_00935), ggt (NCTC10437_02532), ywrD_2 (NCTC10437_02785).
  3-Aminopropiononitrile => gamma-Glutamyl-beta-aminopropiononitrile. 3-Aminopropiononitrile + L-Glutamate <=> gamma-Glutamyl-beta-aminopropiononitrile + H2O (R03971, EC 2.3.2.2). Catalysed by gamma-glutamyltranspeptidase / glutathione hydrolase: ywrD_1, ggt, ywrD_2.
  Dhurrin => (S)-4-Hydroxymandelonitrile. Dhurrin + H2O <=> (S)-4-Hydroxymandelonitrile + beta-D-Glucose (R10035, EC 3.2.1.21). Catalysed by beta-glucosidase: bglB (NCTC10437_05619).
  Glycine <=> L-Serine. 5,10-Methylenetetrahydrofolate + Glycine + H2O <=> Tetrahydrofolate + L-Serine (R00945, EC 2.1.2.1). Catalysed by glycine hydroxymethyltransferase: glyA (NCTC10437_04381).
  Prunasin => Mandelonitrile. Prunasin + H2O <=> Mandelonitrile + D-Glucose (R02558, EC 3.2.1.21). Catalysed by beta-glucosidase: bglB.
  Amygdalin => Prunasin. Prunasin + D-Glucose <=> Amygdalin + H2O (R02985, EC 3.2.1.21). Catalysed by beta-glucosidase: bglB.
  Lotaustralin => (2R)-2-Hydroxy-2-methylbutanenitrile. Lotaustralin + H2O <=> (2R)-2-Hydroxy-2-methylbutanenitrile + beta-D-Glucose (R10039, EC 3.2.1.21). Catalysed by beta-glucosidase: bglB.
  Linamarin => Acetone cyanohydrin. Linamarin + H2O <=> Acetone cyanohydrin + beta-D-Glucose (R10040, EC 3.2.1.21). Catalysed by beta-glucosidase: bglB.
